MapMan bin: Protein biosynthesis > translation elongation > eEF2 mRNA-translocation factor activity > mRNA-translocation factor (eEF2)
Species: Medicago truncatula
Database: MapMan bin assignment (PLAZA 5.0)
Identifier: 17.5.2.1
Parent bin: Protein biosynthesis > translation elongation > eEF2 mRNA-translocation factor activity

Genes assigned to this bin (4):
- Medtr1g048000
- Medtr2g069050
- Medtr2g069310
- Medtr2g069320
